Organism: Sphingopyxis lindanitolerans. Proteins placed by automatic annotation (unreviewed entries).

Other members. Genes: efp (CVO77_00545, A0A2S8BAK5)

Pathway: polypeptide chain elongation (protein biosynthesis) in Sphingopyxis lindanitolerans.
